CLCF1
Organism: Homo sapiens
Evidence: text mining, prediction, high-throughput screens or automatic expansion of pathway diagrams; not curated as such by hand
Identifier: Q9UBD9
Protein name: Cardiotrophin-like cytokine factor 1

Text-mined or predicted regulation:
- Transcription factors without a cited paper, each regulates transcription of CLCF1: CEBPA, EGR1, ESR1, FOS, FOXP1, GATA3, MITF, ZNF263 [PAZAR, DoRothEA confidence D]; CTCF, TFAP2C [ENCODE-proximal, PAZAR, DoRothEA confidence D]; NR3C1, RAD21 [ENCODE-proximal]